Organism: Oryza sativa ssp. indica
Source: MapMan bin assignment (PLAZA 5.0)

Genes assigned to this bin (5):
OsR498G0306633100.01 OsR498G0509702300.01 OsR498G0100694000.01 OsR498G0713498100.01 OsR498G1222083900.01

MapMan bin: External stimuli response > light > red/far red light > transcriptional regulator (PIF)
Identifier: 26.1.1.7
Parent bin: External stimuli response > light > red/far red light
